Organism: Roseovarius spongiae. Proteins placed by automatic annotation (unreviewed entries).

Sub-pathway: L-ornithine and urea from L-arginine
Step 1 of 1: arginase (EC 3.5.3.1). Genes: rocF (D6850_05575, A0A3A8B0X9)
  L-arginine + H2O = urea + L-ornithine [RHEA:20569]

Pathway: urea cycle (nitrogen metabolism) in Roseovarius spongiae.
